Chlamydia trachomatis L3/404/LN

Carbohydrate-active enzymes of this genome, by CAZy family (locus or protein name [GenBank protein]).
Taxonomy ID: 1071783
Lineage: cellular organisms; Bacteria; Pseudomonadati; PVC group; Chlamydiota; Chlamydiia; Chlamydiales; Chlamydiaceae; Chlamydia/Chlamydophila group; Chlamydia; Chlamydia trachomatis
Glycoside Hydrolases (GH) in 4 proteins; GlycosylTransferases (GT) in 7 proteins; Carbohydrate Esterases (CE) in 1 proteins; Carbohydrate-Binding Modules (CBM) in 4 proteins

GH77
  L3404_00088 [CCP66571.1]
GH171
  L3404_00635 [CCP67097.1]
GT5
  L3404_00845 [CCP67291.1]
GT19
  L3404_00426 [CCP66897.1]
GT28
  L3404_00809 [CCP67255.1]
GT30
  L3404_00211 [CCP66688.1]
GT35
  L3404_00253 [CCP66728.1]
GT119
  L3404_00808 [CCP67254.1]
  L3404_00766 [CCP67220.1]
CE11
  L3404_00560 [CCP67024.1]
CBM48+GH13
  L3404_00044 [CCP66528.1]
  L3404_00924 [CCP67366.1]
CBM50
  L3404_00630 [CCP67093.1]
CBM50+CBM50
  L3404_00807 [CCP67253.1]